A KEGG organism pathway
Organism: Dermatophagoides farinae (American house dust mite) (Eukaryotes > Animals > other Arthropods > Chelicerates)
Genes are placed on KEGG's reference pathway by orthology. The organism may not use every step.
Only part of this genome's gene assignments is listed here.

Interactions and regulation (reference wiring, genes placed by orthology)
- Key: -> activation, -| inhibition, => induced expression, =| repressed expression, --- binding, -+- dissociation, ..> indirect effect, -/- lost interaction, ... state change.
- ADP -> 124496052 [STK11]/124496060 [STK11]
- 124496052 [STK11]/124496060 [STK11] -> AMPKalpha group (AMPKalpha, alc, 124494305 [PRKAA], 124494576 [PRKAA], 124494873 [PRKAA]) (phosphorylation)
- AMP -> 124496052 [STK11]/124496060 [STK11]
- 124490982 [INSR]/124497719 [INSR] -> chico
- chico -> Pi3K92E group (Pi3K92E, 124500072 [PIK3CA_B_D], 124490550 [PIK3R1_2_3], 124497231 [PIK3R1_2_3])
- Pi3K92E group -> Phosphatidylinositol-3,4,5-trisphosphate
- Phosphatidylinositol-3,4,5-trisphosphate -> Pdk1
- Pdk1 -> IKKbeta; Akt; 124499495 [SGK3] (phosphorylation)
- Akt -> IKKbeta (phosphorylation)
- IKKbeta -| Pten
- Pten -| Phosphatidylinositol-3,4,5-trisphosphate (dephosphorylation)
- 124493479 [HOMER] -> Pi3K92E group (indirect effect)
- Egfr -> drk
- drk -> 124489795 [SOS]
- 124489795 [SOS] -> Ras85D
- Ras85D -> 124495554 [BRAF]/124498924 [BRAF]/124498302 [ARAF]
- 124495554 [BRAF]/124498924 [BRAF]/124498302 [ARAF] -> Dsor1 (phosphorylation)
- Dsor1 -> rl (phosphorylation)

Genes
- Pi3K92E (124495310): phosphatidylinositol 4,5-bisphosphate 3-kinase catalytic subunit beta isoform-like [K00922; EC 2.7.1.153]
- 124500072: phosphatidylinositol 4,5-bisphosphate 3-kinase catalytic subunit alpha isoform-like [K00922; EC 2.7.1.153]
- Pten (124496801): uncharacterized protein LOC124496801 [K01110; EC 3.1.3.16, 3.1.3.48, 3.1.3.67]
- 124498473: phosphoenolpyruvate carboxykinase, cytosolic [GTP]-like [K01596; EC 4.1.1.32]
- 124490550: ras guanine nucleotide exchange factor B-like [K02649]
- 124497231: phosphatidylinositol 3-kinase regulatory subunit alpha-like [K02649]
- 124489795: son of sevenless homolog 1-like [K03099]
- Cat (124494074): catalase-like isoform X1 [K03781; EC 1.11.1.6]
- 124500209: vegetative catalase-like [K03781; EC 1.11.1.6]
- 124500503: catalase-like [K03781; EC 1.11.1.6]
- Egfr (124495381): epidermal growth factor receptor-like isoform X1 [K04361; EC 2.7.10.1]
- drk (124496719): growth factor receptor-bound protein 2-like [K04364]
- 124495554: M-phase inducer phosphatase-like [K04365; EC 2.7.11.1]
- 124498924: serine/threonine-protein kinase A-Raf-like [K04365; EC 2.7.11.1]
- Dsor1 (124494243): dual specificity mitogen-activated protein kinase kinase 1-like [K04368; EC 2.7.12.2]
- rl (124497899): mitogen-activated protein kinase 1-like [K04371; EC 2.7.11.24]
- 124494297: stress-activated protein kinase JNK-like [K04440; EC 2.7.11.24]
- 124496519: stress-activated protein kinase JNK-like [K04440; EC 2.7.11.24]
- 124490825: mitogen-activated protein kinase 14-like [K04441; EC 2.7.11.24]
- Akt (124495108): RAC-gamma serine/threonine-protein kinase-like [K04456; EC 2.7.11.1]
- nmo (124496830): serine/threonine-protein kinase NLK2-like [K04468; EC 2.7.11.24]
- nej (124500024): LOW QUALITY PROTEIN: CREB-binding protein-like [K04498; EC 2.3.1.48]
- Med (124492156): mothers against decapentaplegic homolog 4 [K04501]
- 124490982: uncharacterized protein LOC124490982 [K04527; EC 2.7.10.1]
- 124497719: LOW QUALITY PROTEIN: insulin receptor-like [K04527; EC 2.7.10.1]
- Sod2 (124496946): superoxide dismutase [Mn], mitochondrial-like [K04564; EC 1.15.1.1]
- 124496771: TGF-beta receptor type-1-like [K04674; EC 2.7.11.30]
- Pdk1 (124496663): 3-phosphoinositide-dependent protein kinase 1-like [K06276; EC 2.7.11.1]
- 124491883: serine/threonine-protein kinase PLK1-like [K06631; EC 2.7.11.21]
- polo (124496666): serine/threonine-protein kinase PLK1-like [K06631; EC 2.7.11.21]
- chico (124495248): insulin receptor substrate 2 [K07187]
- 124494305: LOW QUALITY PROTEIN: CBL-interacting protein kinase 28-like [K07198; EC 2.7.11.31]
- 124494576: serine/threonine-protein kinase atg1-like [K07198; EC 2.7.11.31]
- 124494873: serine/threonine-protein kinase HRK1-like [K07198; EC 2.7.11.31]
- AMPKalpha (124495999): 5'-AMP-activated protein kinase catalytic subunit alpha-2-like [K07198; EC 2.7.11.31]
- alc (124497566): 5'-AMP-activated protein kinase, regulatory beta subunit [K07199]
- IKKbeta (124499075): inhibitor of nuclear factor kappa-B kinase subunit alpha-like [K07209; EC 2.7.11.10]
- 124496052: serine/threonine-protein kinase STK11-like [K07298; EC 2.7.11.1]
- 124496060: serine/threonine-protein kinase stk11-like [K07298; EC 2.7.11.1]
- Ras85D (124490454): GTPase HRas [K07827]
- Atg12 (124496947): autophagy protein 12-like [K08336]
- 124491992: gamma-aminobutyric acid receptor-associated protein-like [K08341]
- 124498302: raf homolog serine/threonine-protein kinase Raf-like [K08845; EC 2.7.11.1]
- 124490563: serine/threonine-protein kinase PLK4-like [K08863; EC 2.7.11.21]
- 124491112: casein kinase I-like [K08960; EC 2.7.11.1]
- 124496202: casein kinase I-like [K08960; EC 2.7.11.1]
- 124497684: forkhead box protein G [K09385]
- Sirt1 (124497209): NAD-dependent protein deacetylase sirtuin-1-like [K11411; EC 2.3.1.286]
- Art1 (124492529): protein arginine N-methyltransferase 1-like [K11434; EC 2.1.1.319]
- Usp7 (124496910): ubiquitin carboxyl-terminal hydrolase 7-like isoform X1 [K11838; EC 3.4.19.12]
- 124499495: serine/threonine-protein kinase Sgk2-like [K13304; EC 2.7.11.1]
- 124493479: homer [K15010]
- BNIP3 (124498173): BCL2/adenovirus E1B 19 kDa protein-interacting protein 3-like [K15464]
- CycB (124497910): cyclin B [K21770]
- CycB3 (124498166): cyclin B3 [K21771]

Name of this pathway: FoxO signaling pathway - Dermatophagoides farinae (American house dust mite)
KEGG pathway dfr04068
Class: Environmental Information Processing > Signal transduction
